Pathway: D-Amino acid metabolism - Weissella paramesenteroides
KEGG pathway wpa00470
Organism: Weissella paramesenteroides (Prokaryotes > Bacteria > Bacilli > Weissella)
Projected from a reference pathway through KEGG orthologs, so not all of it need apply to this organism.
Class: Metabolism > Metabolism of other amino acids

[Reactions]
  L-Alanine <=> D-Alanine (R00401, EC 5.1.1.1). Catalysed by alanine racemase: alr (CO680_05195), CO680_06760.
  D-Alanine => D-Alanyl-D-alanine. ATP + 2 D-Alanine <=> ADP + Orthophosphate + D-Alanyl-D-alanine (R01150, EC 6.3.2.4). Catalysed by D-alanine-D-alanine ligase: CO680_01320.
  L-Aspartate <=> D-Aspartate (R00491, EC 5.1.1.13). Catalysed by aspartate racemase: CO680_05700.
  D-Glutamine => D-Glutamate. D-Glutamine + H2O <=> D-Glutamate + Ammonia (R01579, EC 3.5.1.2). Catalysed by phosphoribosylformylglycinamidine synthase subunit PurQ / glutaminase: CO680_06885.
  D-Glutamate => UDP-N-acetylmuramoyl-L-alanyl-D-glutamate. ATP + UDP-N-acetylmuramoyl-L-alanine + D-Glutamate <=> ADP + Orthophosphate + UDP-N-acetylmuramoyl-L-alanyl-D-glutamate (R02783, EC 6.3.2.9). Catalysed by UDP-N-acetylmuramoylalanine--D-glutamate ligase: CO680_01810.
  L-Glutamate <=> D-Glutamate (R00260, EC 5.1.1.3). Catalysed by glutamate racemase: CO680_02830.
  D-Serine <=> Pyruvate. D-Serine <=> Pyruvate + Ammonia (R00221, EC 4.3.1.18). Catalysed by D-serine dehydratase: CO680_08755.
  meso-2,6-Diaminoheptanedioate => L-Lysine. meso-2,6-Diaminoheptanedioate <=> L-Lysine + CO2 (R00451, EC 4.1.1.20). Catalysed by diaminopimelate decarboxylase: lysA (CO680_05190).
